Teichoic acid biosynthesis - Spiribacter salinus
KEGG pathway ssal00552
Organism: Spiribacter salinus (Prokaryotes > Bacteria > other Gammaproteobacteria > Spiribacter)
The steps and any description are KEGG's general ones. This genome's genes are matched to them by orthology.
Class: Metabolism > Glycan biosynthesis and metabolism

Teichoic acids (TAs) are a class of cell surface glycopolymers found in the cell wall of Gram-positive bacteria. They are anionic polymers consisting of glycerol phosphate (GroP) or ribitol phosphate (RboP) repeat units linked by phosphodiester bonds. There are two types of teichoic acids: wall teichoic acid (WTA), which is attached to peptidoglycan by a disaccharide linkage unit, and lipoteichoic acid (LTA), which is attached to the plasma membrane by the Glc-DAG anchor. The repat units of both WTA and LTA may further be modified by glycosyl residues and/or D-alanine esters, generating structural variations.

## Reactions
  di-trans,poly-cis-Undecaprenyl diphosphate => di-trans,poly-cis-Undecaprenyl phosphate. di-trans,poly-cis-Undecaprenyl diphosphate + H2O <=> di-trans,poly-cis-Undecaprenyl phosphate + Orthophosphate (R05627, EC 3.6.1.27). Catalysed by undecaprenyl-diphosphatase: SPISAL_00580.
  UDP-N-acetyl-alpha-D-glucosamine => UDP-2-acetamido-4-dehydro-2,6-dideoxyglucose. UDP-N-acetyl-alpha-D-glucosamine <=> UDP-2-acetamido-4-dehydro-2,6-dideoxyglucose + H2O (R10266, EC 4.2.1.135). Catalysed by UDP-N-acetylglucosamine 4,6-dehydratase: SPISAL_08115.
